Organism: Albidovulum inexpectatum. Proteins placed by automatic annotation (unreviewed entries).

Other members. Genes: acpP (LV82_01335, A0A2S5JIJ9)

Pathway: KDO(2)-lipid A biosynthesis (glycolipid biosynthesis) in Albidovulum inexpectatum.
